Organism: Saccharomyces cerevisiae

Inferred computationally, by protein orthology, from the curated human pathway; names of forms and residue numbers follow that pathway's proteins.

Steps, following the curated links (steps without a link are placed after those that make their inputs):

Step 1: mannose(a1-4)glucosaminyl-acyl-PI + phosphatidylethanolamine -> (ethanolamineP) mannose(al1-4)glucosaminyl-acyl-PI + diacylglycerol
Reaction: mannose (a1-4) glucosaminyl-acyl-PI [lumenal side of endoplasmic reticulum membrane] + PE [endoplasmic reticulum membrane] → DAG [endoplasmic reticulum membrane] + (ethanolamineP) mannose (a1-4) glucosaminyl-acyl-PI [lumenal side of endoplasmic reticulum membrane]
Catalysed by: MCD4 [endoplasmic reticulum membrane], mannose-ethanolamine phosphotransferase activity
Where:
  mannose (a1-4) glucosaminyl-acyl-PI = 6-O-[alpha-D-mannosyl-(1->4)-alpha-D-glucosaminyl]-O-acyl-1-phosphatidyl-1D-myo-inositol
  PE = phosphatidylethanolamine zwitterion
  DAG = 1,2-diacyl-sn-glycerol
References, PMID: 11159918, 10574991, 10069808
Next: step 2

Step 2: (ethanolamineP) mannose (a1-4) glucosaminyl-acyl-PI + dolichol phosphate D-mannose -> mannose (a1-6) (ethanolamineP) mannose (a1-4) glucosaminyl-acyl-PI + dolichol phosphate
Reaction: DOLP-Man [lumenal side of endoplasmic reticulum membrane] + (ethanolamineP) mannose (a1-4) glucosaminyl-acyl-PI [lumenal side of endoplasmic reticulum membrane] → dolichyl phosphate [endoplasmic reticulum membrane] + mannose (a1-6) (ethanolamineP) mannose (a1-4) glucosaminyl-acyl-PI [lumenal side of endoplasmic reticulum membrane]
Catalysed by: GPI18 [endoplasmic reticulum membrane], GPI mannosyltransferase activity (EC 2.4.1)
Where:
  DOLP-Man = dolichyl beta-D-mannosyl phosphate(1-)
  mannose (a1-6) (ethanolamineP) mannose (a1-4) glucosaminyl-acyl-PI = 6-O-{alpha-D-mannosyl-(1->6)-2-O-[(2-aminoethyl)phosphoryl]-alpha-D-mannosyl-(1->4)-alpha-D-glucosaminyl}-O-acyl-1-phosphatidyl-1D-myo-inositol
References, PMID: 15720390, 15623507
Next: step 3

Step 3: mannose (a1-6) (ethanolamineP) mannose (a1-4) glucosaminyl-acyl-PI + dolichol phosphate D-mannose -> mannose (a1-2) mannose (a1-6) (ethanolamineP) mannose (a1-4) glucosaminyl-acyl-PI + dolichol phosphate
Reaction: DOLP-Man [lumenal side of endoplasmic reticulum membrane] + mannose (a1-6) (ethanolamineP) mannose (a1-4) glucosaminyl-acyl-PI [lumenal side of endoplasmic reticulum membrane] → dolichyl phosphate [endoplasmic reticulum membrane] + mannose (a1-2) mannose (a1-6) (ethanolamineP) mannose (a1-4) glucosaminyl-acyl-PI [lumenal side of endoplasmic reticulum membrane]
Catalysed by: GPI10 [endoplasmic reticulum membrane], GPI mannosyltransferase activity (EC 2.4.1)
Where:
  mannose (a1-2) mannose (a1-6) (ethanolamineP) mannose (a1-4) glucosaminyl-acyl-PI = 6-O-{alpha-D-mannosyl-(1->2)-alpha-D-mannosyl-(1->6)-2-O-[(2-aminoethyl)phosphoryl]-alpha-D-mannosyl-(1->4)-alpha-D-glucosaminyl}-O-acyl-1-phosphatidyl-1D-myo-inositol
References, PMID: 8861954
Next: step 4

Step 4: mannose (a1-2) mannose (a1-6) (ethanolamineP) mannose (a1-4) glucosaminyl-acyl-PI -> mannose (a1) mannose (a1-2) mannose (a1-6) (ethanolamineP) mannose (a1-4) glucosaminyl-acyl-PI
Reaction: DOLP-Man + mannose (a1-2) mannose (a1-6) (ethanolamineP) mannose (a1-4) glucosaminyl-acyl-PI → mannose (a1) mannose (a1-2) mannose (a1-6) (ethanolamineP) mannose (a1-4) glucosaminyl-acyl-PI
Compartment: lumenal side of endoplasmic reticulum membrane
Catalysed by: SMP3 [endoplasmic reticulum membrane], mannosyltransferase activity (EC 2.4.1)
References, PMID: 15208306

Step 5: N-acetylglucosaminyl-PI + H2O -> glucosaminyl-PI + acetate
Reaction: GlcNAc-PI [cytoplasmic side of endoplasmic reticulum membrane] + H2O [cytosol] → GlcN-PI [cytoplasmic side of endoplasmic reticulum membrane] + CH3COO- [cytosol]
Catalysed by: GPI12 [endoplasmic reticulum membrane], N-acetylglucosaminylphosphatidylinositol deacetylase activity (EC 3.5.1.89)
Where:
  GlcNAc-PI = 6-(N-acetyl-alpha-D-glucosaminyl)-1-phosphatidyl-1D-myo-inositol(1-)
  GlcN-PI = 6-(alpha-D-glucosaminyl)-1-phosphatidyl-1D-myo-inositol zwitterion
  CH3COO- = acetic acid
References, PMID: 10089216, 14742432
Next: step 6

Step 6: glucosaminyl-PI + fatty acyl-CoA -> glucosaminyl-acyl-PI + CoA-SH
Reaction: GlcN-PI [cytoplasmic side of endoplasmic reticulum membrane] + FACoA [cytosol] → CoA-SH [cytosol] + GlcN-acyl-PI [cytoplasmic side of endoplasmic reticulum membrane]
Catalysed by: GWT1 [endoplasmic reticulum membrane], obsolete O-acyltransferase activity (EC 2.3.1)
Where:
  FACoA = fatty acyl-CoA(4-)
  CoA-SH = coenzyme A(4-)
  GlcN-acyl-PI = acylglucosaminylphosphatidylinositol
References, PMID: 14517336

Step 7: (ethanolamineP) mannose (a1-2) mannose (a1-6) (ethanolamineP) mannose (a1-4) glucosaminyl-acyl-PI -> (ethanolamineP) mannose (a1-2) (ethanolamineP) mannose (a1-6) (ethanolamineP) mannose (a1-4) glucosaminyl-acyl-PI
Reaction: (ethanolamineP) mannose (a1-2) (ethanolamineP) mannose (a1-6) (ethanolamineP) mannose (a1-4) glucosaminyl-acyl-PI → (ethanolamineP) mannose (a1-2) (ethanolamineP) mannose (a1-6) (ethanolamineP) mannose (a1-4) glucosaminyl-acyl-PI
Compartment: lumenal side of endoplasmic reticulum membrane
Catalysed by: PIGF:PIGG [endoplasmic reticulum membrane], phosphotransferase activity, for other substituted phosphate groups (active unit: LAS21) (EC 2.7.8)
Where:
  PIGF:PIGG = complex of GPI11, LAS21
References, PMID: 15632136

Genes (8): GPI10, GPI11, GPI12, GPI18, GWT1, LAS21, MCD4, SMP3

Name of the pathway: Synthesis of glycosylphosphatidylinositol (GPI)
Reactome R-SCE-162710; GO: GPI anchor biosynthetic process (GO:0006506)

Parent pathway: Post-translational modification: synthesis of GPI-anchored proteins

References, PMID: 11102867, 15632136, 15208306